A KEGG organism pathway
Organism: Nocardioides euryhalodurans (Prokaryotes > Bacteria > Actinomycetota > Nocardioides)
Genes are placed on KEGG's reference pathway by orthology. The organism may not use every step.

Reactions
Dolichyl phosphate D-mannose + [Protein]-L-serine <=> Dolichyl phosphate + G13027 (R07620, EC 2.4.1.109). Catalysed by dolichyl-phosphate-mannose-protein mannosyltransferase: EXE57_08525.

This pathway is Other types of O-glycan biosynthesis - Nocardioides euryhalodurans.
KEGG pathway noy00514
Class: Metabolism > Glycan biosynthesis and metabolism
